# vip
Organism: Xenopus tropicalis

Receptors in cell-cell communication lists:
adcyap1r1: listed by ConnectomeDB2025; inferred from the human pair; PMID 10583729, 8146174
npr3: listed by ConnectomeDB2025; inferred from the human pair; PMID 16723209
sctr: listed by ConnectomeDB2025; inferred from the human pair; PMID 1646711
vipr1: listed by ConnectomeDB2025; inferred from the human pair; PMID 10801840, 11027527, 11931347, 15247290, 16930633, 8074647, 8390245, 8791009, 9152366, 9437714, 9454823, 9726637, 9928018
vipr2: listed by ConnectomeDB2025; inferred from the human pair; PMID 10570056, 10801840, 11931347, 16930633, 9152366, 9437714, 9454823, 9726637, 9928018